Organism: Zunongwangia atlantica 22II14-10F7. Proteins placed by automatic annotation (unreviewed entries).

Sub-pathway: GDP-L-fucose from GDP-alpha-D-mannose
Step 2 of 2: GDP-L-fucose synthase (EC 1.1.1.271). Genes: fcl (IIF7_19314, A0A1Y1SYV0)
  GDP-beta-L-fucose + NADP(+) = GDP-4-dehydro-alpha-D-rhamnose + NADPH + H(+) [RHEA:18885]

Pathway: GDP-L-fucose biosynthesis via de novo pathway (nucleotide-sugar biosynthesis) in Zunongwangia atlantica 22II14-10F7.
